A KEGG organism pathway
Organism: Boleophthalmus pectinirostris (great blue-spotted mudskipper) (Eukaryotes > Animals > Fishes > other Teleostei)
Genes are placed on KEGG's reference pathway by orthology. The organism may not use every step.

Reactions
Phenylpyruvate <=> L-Phenylalanine. L-Phenylalanine + 2-Oxoglutarate <=> Phenylpyruvate + L-Glutamate (R00694, EC 2.6.1.1, 2.6.1.5). Catalysed by tyrosine aminotransferase: tat (110169335); aspartate aminotransferase, cytoplasmic: 110155948, got1 (110157039), got1l1 (110169787); aspartate aminotransferase, mitochondrial: got2 (110175392).
Phenylpyruvate => 2-Hydroxyphenylacetate. Phenylpyruvate + Oxygen <=> 2-Hydroxyphenylacetate + CO2 (R01372, EC 1.13.11.27). Catalysed by 4-hydroxyphenylpyruvate dioxygenase: hpda (110165056), hpdb (110169899).
Phenylacetaldehyde <=> Phenylacetic acid. Phenylacetaldehyde + NAD+ + H2O <=> Phenylacetic acid + NADH + H+ (R02536, EC 1.2.1.5). Catalysed by aldehyde dehydrogenase (NAD(P)+): aldh3b1 (110162488).
Phenylacetaldehyde <=> Phenylacetic acid. Phenylacetaldehyde + NADP+ + H2O <=> Phenylacetic acid + NADPH + H+ (R02537, EC 1.2.1.5). Catalysed by aldehyde dehydrogenase (NAD(P)+): aldh3b1.
Phenylpyruvate <=> 2-Hydroxy-3-phenylpropenoate (R01378, EC 5.3.2.1). Catalysed by phenylpyruvate tautomerase: mif (110162381).
L-Phenylalanine => Phenylpyruvate. L-Phenylalanine + H2O + Oxygen <=> Phenylpyruvate + Ammonia + Hydrogen peroxide (R00689, EC 1.4.3.2). Catalysed by L-amino-acid oxidase: il4i1 (110161951).
L-Phenylalanine => Phenethylamine. L-Phenylalanine <=> Phenethylamine + CO2 (R00699, EC 4.1.1.28). Catalysed by aromatic-L-amino-acid/L-tryptophan decarboxylase: ddc (110171777).
Phenethylamine <=> Phenylacetaldehyde. Phenethylamine + Oxygen + H2O <=> Phenylacetaldehyde + Ammonia + Hydrogen peroxide (R02613, EC 1.4.3.21, 1.4.3.4). Catalysed by monoamine oxidase: maoa (110170548), si:ch211-127i16.2 (110172342); primary-amine oxidase: 110164074, 110167812.
L-Phenylalanine => L-Tyrosine. Tetrahydrobiopterin + L-Phenylalanine + Oxygen <=> Dihydrobiopterin + L-Tyrosine + H2O (R01795, EC 1.14.16.1). Catalysed by phenylalanine-4-hydroxylase: pah (110161446).

This pathway is Phenylalanine metabolism - Boleophthalmus pectinirostris (great blue-spotted mudskipper).
KEGG pathway bpec00360
Class: Metabolism > Amino acid metabolism
